Tyrosine metabolism - Bradyrhizobium zaerense LLZ17
KEGG pathway bral00350
Organism: Bradyrhizobium zaerense LLZ17
Genes are placed on KEGG's reference pathway by orthology. The organism may not use every step.
Only part of this genome's gene assignments is listed here.
Class: Metabolism > Amino acid metabolism

Reactions
- L-Tyrosine <=> 3-(4-Hydroxyphenyl)pyruvate. L-Tyrosine + 2-Oxoglutarate <=> 3-(4-Hydroxyphenyl)pyruvate + L-Glutamate (R00734, EC 2.6.1.9). Catalysed by histidinol-phosphate aminotransferase: hisC (AB8Z38_17215), hisC (AB8Z38_27195).
- 4-Maleylacetoacetate <=> 4-Fumarylacetoacetate (R03181, EC 5.2.1.2). Catalysed by maleylacetoacetate isomerase: maiA (AB8Z38_20830).
- 2,5-Dihydroxybenzoate => Maleylpyruvate. 2,5-Dihydroxybenzoate + Oxygen <=> Maleylpyruvate (R02656, EC 1.13.11.4). Catalysed by gentisate 1,2-dioxygenase: gtdA (AB8Z38_20835).
